Cell wall organisation > hemicellulose > xylan > modification and degradation > O-acetyltransferase (RWA)
Populus trichocarpa, MapMan bin assignment (PLAZA 5.0)

Identifier: 21.2.2.2.1
Parent bin: Cell wall organisation > hemicellulose > xylan > modification and degradation

Genes assigned to this bin (4):
LOC7471096, LOC7471833, LOC7485844, LOC7496813
